# RNA biosynthesis > organelle machinery

Organism: Triticum aestivum
Source: MapMan bin assignment (PLAZA 5.0)

RNA biosynthesis > organelle machinery > RNA polymerase activities (70):
LOC101290631, LOC123043104, LOC123044820, LOC123046128, LOC123046570, LOC123049927, LOC123050903, LOC123051002, LOC123051626, LOC123054010, LOC123057072, LOC123061766, LOC123061785, LOC123062184, LOC123062614, LOC123063459, LOC123067688, LOC123070075, LOC123070424, LOC123070463, LOC123070917, LOC123071429, LOC123072469, LOC123078870, LOC123078884,
LOC123079300, LOC123079770, LOC123080016, LOC123080698, LOC123091634, LOC123094469, LOC123096102, LOC123102356, LOC123103184, LOC123103348, LOC123103653, LOC123105720, LOC123105727, LOC123110514, LOC123111374, LOC123111543, LOC123111865, LOC123114053, LOC123114058, LOC123119540, LOC123119723, LOC123120357, LOC123120818, LOC123121433, LOC123123542,
LOC123123550, LOC123127634, LOC123128826, LOC123139255, LOC123145968, LOC123148514, LOC123149018, LOC123149434, LOC123156197, LOC123180969, LOC123181513, LOC123181597, LOC123183318, LOC123187526, LOC123189897, LOC123190302, TraesCS1A03G0327700, TraesCS4A03G0633700, TraesCS6A03G0500000, TraesCS7B03G0306100

RNA biosynthesis > organelle machinery > transcriptional regulation (331):
LOC123131658, LOC123135539, LOC123131627, TraesCS6A03G0799200, LOC123135440, TraesCS6A03G0039300, LOC123135415, LOC123039478, LOC123096330, TraesCS7A03G1118600, LOC123070039, TraesCS5A03G1122400, TraesCS6A03G0055000, TraesCS6A03G0079100, LOC123091149, LOC123088005, LOC123135536, TraesCS4D03G0660400, TraesCS2B03G1292700, LOC123135441, LOC123135423, LOC123072352, TraesCS6B03G0052700, LOC123157490, LOC123142333,
TraesCS6B03G0144600, LOC123183218, TraesCS7B03G0086100, TraesCS5B03G0628800, LOC123183344, LOC123133177, TraesCS5D03G0066700, TraesCS6D03G0086100, LOC123135588, LOC123143031, TraesCS6A03G0043200, LOC123044979, TraesCS6A03G0149500, TraesCS5D03G0107200, LOC123190854, TraesCS6B03G0061100, LOC123123105, LOC123127630, TraesCS6A03G0070100, LOC123131633, TraesCS6D03G0038400, TraesCS6B03G0144200, LOC123097275, LOC123135541, LOC542980,
TraesCS1B03G1185200, LOC123133165, LOC123054766, LOC123148959, LOC123140795, LOC123159610, LOC123151542, LOC123143014, LOC123052892, LOC123143111, TraesCS6A03G0069900, LOC123070856, LOC123159098, TraesCS6D03G0070400, LOC123088006, LOC123129956, LOC123046927, TraesCS6D03G0069400, LOC123105312, TraesCS6B03G0114000, LOC123104819, LOC123131830, LOC123135537, TraesCS6D03G0040500, LOC123042279,
TraesCS6D03G0038300, LOC123138724, LOC123131631, LOC123143030, TraesCS6B03G0265400, LOC123143114, LOC123188126, LOC123142986, LOC123157122, LOC123147203, LOC123145472, LOC123087735, TraesCS6D03G0040300, LOC123138127, LOC123131634, LOC123145197, TraesCS6A03G0038400, LOC123131871, LOC123143002, LOC123169743, LOC123135802, LOC123135432, LOC123128361, LOC123085424, LOC123086321,
LOC123135429, TraesCS1B03G0154300, TraesCS6A03G0049200, TraesCS6B03G0212100, LOC123113212, TraesCS6A03G0071800, TraesCS7B03G0393100, TraesCS2B03G1546300, LOC123131874, LOC123143021, LOC123160711, LOC123129958, TraesCS7B03G0234500, LOC123172734, TraesCS6D03G0041600, LOC123133526, LOC123182018, LOC123131710, LOC123085964, TraesCS6A03G0069700, TraesCS6A03G0036500, TraesCS6D03G0043700, LOC123133261, LOC123113723, TraesCS5D03G0991400,
LOC123144741, TraesCS6D03G0069600, LOC123055106, TraesCS6A03G0037200, LOC123143108, LOC123135825, TraesCS6A03G0071900, LOC123145803, TraesCS7A03G0427500, TraesCS6A03G0038500, LOC123092780, TraesCS6D03G0046200, LOC123097924, LOC123143040, TraesCS2B03G0297000, LOC123135427, LOC123130037, LOC123181959, LOC123142985, LOC123135431, TraesCS6B03G0110200, LOC123133229, LOC123044419, LOC123135762, TraesCS6A03G0036600,
LOC123137393, LOC123087460, TraesCS6B03G0181200, LOC123123476, LOC123135752, LOC123123684, LOC123135749, TraesCS6B03G0944300, LOC123128358, LOC123092010, LOC123114198, LOC123096153, TraesCS1A03G1009100, LOC123135411, LOC123144310, LOC123042513, LOC123123907, TraesCS6D03G0042600, TraesCS6D03G0039700, LOC123181963, TraesCS6B03G0053000, LOC123077145, TraesCS1A03G0650400, LOC123131703, LOC123190757,
TraesCS7B03G0236800, LOC123143020, LOC123164617, LOC123131707, TraesCS6D03G0072500, TraesCS7D03G0557600, LOC123093250, LOC123143398, LOC123135755, LOC123138633, TraesCS6A03G0072400, LOC123145473, TraesCS4D03G0352600, TraesCS6B03G0104400, LOC123060140, LOC123114472, LOC123129959, LOC123143004, LOC123135535, LOC123143033, LOC123133158, TraesCS6B03G1116800, LOC123138211, TraesCS7B03G0974600, LOC123143119,
LOC123128668, TraesCS6A03G0036100, LOC123131628, LOC123183313, LOC123143110, LOC123137898, LOC123138213, LOC123188781, LOC123135418, LOC123135822, LOC123131706, LOC123142999, LOC123055006, LOC123052281, LOC123182538, LOC123089246, LOC123142997, LOC123163864, TraesCS7A03G0425800, LOC123108226, TraesCS6B03G0057800, LOC123131647, TraesCS6D03G0042000, LOC123122629, LOC123157755,
TraesCS6B03G0056000, LOC123142992, LOC123084833, LOC123135419, LOC123141481, TraesCS6D03G0079000, LOC123150939, LOC123149263, LOC123164692, TraesCS6B03G1117200, LOC123180237, TraesCS6B03G0239400, LOC123137051, LOC123143118, LOC123080704, LOC123165780, LOC123113104, LOC123182481, LOC123086819, LOC123135750, TraesCS5D03G0574900, LOC123143034, LOC123070406, LOC123092616, LOC123180405,
LOC123133263, LOC123135547, LOC123166088, LOC123128359, TraesCS6B03G0057200, LOC123094589, LOC123152211, LOC123165687, TraesCS6B03G0056800, LOC123131640, LOC123135416, TraesCS6D03G0044700, LOC123055646, LOC123060999, TraesCS5D03G0107300, LOC123135546, LOC123135621, LOC123148657, TraesCS6B03G0054800, LOC123072480, LOC123124173, TraesCS6D03G0109900, TraesCS6B03G0181700, TraesCS6D03G0044000, LOC123151356,
TraesCS6A03G0072000, LOC123105169, TraesCS6D03G0042200, TraesCS6D03G0046700, TraesCS1A03G0164800, LOC123143007, LOC123183392, LOC123119210, TraesCS6D03G0078900, LOC123135754, LOC123131704, TraesCS6B03G1117000, TraesCS2A03G0708600, TraesCS1B03G1078400, LOC123132798, LOC123092116, LOC123143113, LOC123161090, LOC123113578, LOC123132275, TraesCS6A03G0043100, LOC123133157, LOC123135622, LOC123169225, TraesCS7D03G0549400,
LOC123132432, LOC123143019, LOC123135447, LOC123131629, TraesCS5B03G0948500, LOC123157109, TraesCS6D03G0047200, LOC123040437, LOC123138644, LOC123149581, TraesCS6D03G0072600, LOC123135543, LOC123169237, LOC123147386, LOC123143140, TraesCS6B03G0060500, LOC123050169, TraesCS6B03G0054700, TraesCS2B03G1272300, TraesCS6B03G0053200, TraesCS6B03G0103900, LOC123135561, TraesCS7A03G0471600, LOC123169455, TraesCS6B03G0186900,
TraesCS6A03G0033800, TraesCS5A03G0605700, LOC123135424, LOC123127510, LOC123128110, TraesCS6B03G0054000

Identifier: 15.6
Parent bin: RNA biosynthesis
Child terms with annotated genes: RNA biosynthesis > organelle machinery > RNA polymerase activities (70); RNA biosynthesis > organelle machinery > transcriptional regulation (331)
